Pathway: calcium signaling pathway via the calcium-sensing receptor
Species: Ictidomys tridecemlineatus
Database: Rat Genome Database Pathway Ontology annotations
Description: Calcium signaling through the calcium-sensing receptor inhibits the secretion of parathyroid hormone in the parathyroid glands and controls calcium absorption and water balance in the kidneys. Calcium is considered the main physiological agonist but other cations and various agonists can activate the receptor. The G protein coupled receptor (GPCR) is believed to engage several types of Galpha proteins and to have many other interacting partners. The pathway leads to activation of MAPK cascades, particularly the one mediated by Erk1/2. Casr signaling is cell specific; many of its molecular details are not fully understood. Many mutations, both inactivating and activating the receptor, have been identified.
Identifier: PW:0001141
Parent terms: is a calcium/calcium-mediated signaling pathway
Evidence codes: ISO sequence orthology

Genes annotated directly (12):
- Rgs2 (regulator of G protein signaling 2): ISO PMID:12239094
- Rgs12 (regulator of G protein signaling 12): ISO PMID:12239094
- Rhoa (ras homolog family member A): ISO PMID:12239094
- Grk2 (G protein-coupled receptor kinase 2): ISO PMID:15637145
- Grk4 (G protein-coupled receptor kinase 4): ISO PMID:15637145
- Rgs4 (regulator of G protein signaling 4): ISO PMID:12239094
- Flna (filamin A): ISO PMID:12239094
- Casr (calcium sensing receptor): ISO PMID:12239094
- Grk3 (G protein-coupled receptor kinase 3): ISO PMID:15637145
- Arrb1 (arrestin beta 1): ISO PMID:15637145; ISO PMID:22192592
- Arrb2 (arrestin beta 2): ISO PMID:15637145; ISO PMID:22192592
- LOC101958830 (regulator of G protein signaling 5): ISO PMID:21393447
